Pentose and glucuronate interconversions in Anaerosporobacter mobilis DSM 15930
Subsystem of AGORA2 Anaerosporobacter mobilis DSM 15930, a genome-scale metabolic model of Anaerosporobacter mobilis DSM 15930, version 2.01. It holds 10 reactions and 10 genes.

- L-arabinose <-> L-Ribulose in the cytosol. L-arabinose isomerase (EC 5.3.1.4), encoded by BUB90_RS12070.
- D-glucuronate <-> D-Fructuronate in the cytosol. glucuronate isomerase (D-glucuronate) (EC 5.3.1.12), encoded by BUB90_RS02800.
- D-Mannonate + NAD+ <-> D-Fructuronate + H+ + NADH in the cytosol. Mannonate oxidoreductase (EC 1.1.1.57), encoded by BUB90_RS12695.
- D-Galacturonate <-> D-Tagaturonate in the cytosol. glucuronate isomerase (D-galacturonate) (EC 5.3.1.12), encoded by BUB90_RS02800.
- D-Altronate + NAD+ <-> H+ + NADH + D-Tagaturonate in the cytosol. tagaturonate reductase (EC 1.1.1.58), encoded by BUB90_RS02810.
- H+ + (R)-lactaldehyde + NADPH <-> (R)-propane-1,2-diol + NADP+ in the cytosol. Lacaldehyde reductase (R-propane-1,2-diol forming), NADPH (EC 1.1.1.21), encoded by BUB90_RS14880.
- D-Mannonate -> 2-Dehydro-3-deoxy-D-gluconate + H2O in the cytosol. D-mannonate hydrolyase (EC 4.2.1.8), encoded by BUB90_RS12700.
- 2-Dehydro-3-deoxy-D-gluconate + ATP -> 2-Dehydro-3-deoxy-D-gluconate 6-phosphate + ADP + H+ in the cytosol. 2-dehydro-3-deoxygluconokinase (EC 2.7.1.178, 2.7.1.45), encoded by BUB90_RS00985 or BUB90_RS02795.
- L-Ribulose 5-phosphate <-> D-xylulose 5-phosphate(2-) in the cytosol. L-ribulose-phosphate 4-epimerase (EC 5.1.3.4), encoded by BUB90_RS17740.
- aldehydo-D-xylose <-> D-xylulose in the cytosol. xylose isomerase (EC 5.3.1.5), encoded by BUB90_RS11685.

Genes: BUB90_RS12070, BUB90_RS00985, BUB90_RS02795, BUB90_RS02800, BUB90_RS14880, BUB90_RS12695, BUB90_RS12700, BUB90_RS17740, BUB90_RS02810, BUB90_RS11685